One subsystem of EMBL GEMs Lonsdalea quercina subsp quercina ATCC 29281, a genome-scale metabolic model of Lonsdalea quercina subsp quercina ATCC 29281: 4 reactions and 6 genes.
The model file names no subsystems; reactions are grouped by the subsystem or pathway that their identifiers have in BiGG, VMH, KEGG or MetaCyc, so a group may be only a fragment of its pathway.

reaction | equation | compartment | EC | gene rule | PMID
Glutaminase | L-Glutamine + H2O → L-Glutamate + Ammonium | periplasm | 6.3.5.5 | ansA [WP_026742440_1] | -
Glutamine synthetase | ATP + L-Glutamate + Ammonium → ADP + L-Glutamine + H+ + Phosphate | cytosol | 6.3.1.2 | WP_026743681.1 | -
Glutaminase | L-Glutamine + H2O → L-Glutamate + Ammonium | cytosol | 6.3.5.5 | pabB [WP_026742411_1] or WP_026742527.1 | -
Glutamate synthase (NADPH) | 2-Oxoglutarate + L-Glutamine + H+ + NADPH → 2 L-Glutamate + NADP+ | cytosol | 1.4.1.13 | BLU64_RS12085 [WP_026744030_1] and WP_026744031.1 | -

Subsystem: Glutamate metabolism